Arginine biosynthesis - Radiobacillus kanasensis
KEGG pathway rax00220
Organism: Radiobacillus kanasensis (Prokaryotes > Bacteria > Bacilli > Radiobacillus)
Derived from the reference map by orthology, which does not show that the pathway is active here.
Class: Metabolism > Amino acid metabolism

[Ornithine biosynthesis, glutamate => ornithine (module M00028, complete in this genome)]
1. L-Glutamate => N-Acetyl-L-glutamate. Acetyl-CoA + L-Glutamate <=> CoA + N-Acetyl-L-glutamate (R00259, EC 2.3.1.1). Catalysed by glutamate N-acetyltransferase / amino-acid N-acetyltransferase: argJ (KO561_18395).
2. N-Acetyl-L-glutamate => N-Acetyl-L-glutamate 5-phosphate. ATP + N-Acetyl-L-glutamate <=> ADP + N-Acetyl-L-glutamate 5-phosphate (R02649, EC 2.7.2.8). Catalysed by acetylglutamate kinase: argB (KO561_18390).
3. N-Acetyl-L-glutamate 5-phosphate => N-Acetyl-L-glutamate 5-semialdehyde. N-Acetyl-L-glutamate 5-semialdehyde + Orthophosphate + NADP+ <=> N-Acetyl-L-glutamate 5-phosphate + NADPH + H+ (R03443, EC 1.2.1.38). Catalysed by N-acetyl-gamma-glutamyl-phosphate reductase: argC (KO561_18400).
4. N-Acetyl-L-glutamate 5-semialdehyde => N-Acetylornithine. N-Acetylornithine + 2-Oxoglutarate <=> N-Acetyl-L-glutamate 5-semialdehyde + L-Glutamate (R02283, EC 2.6.1.11). Catalysed by acetylornithine/N-succinyldiaminopimelate aminotransferase: KO561_18385.
5. N-Acetylornithine <=> L-Ornithine. N-Acetylornithine + L-Glutamate <=> L-Ornithine + N-Acetyl-L-glutamate (R02282, EC 2.3.1.35). Catalysed by glutamate N-acetyltransferase / amino-acid N-acetyltransferase: argJ.

[Arginine biosynthesis, ornithine => arginine (module M00844, complete in this genome)]
1. Carbamoyl phosphate + L-Ornithine => L-Citrulline. Carbamoyl phosphate + L-Ornithine <=> Orthophosphate + L-Citrulline (R01398, EC 2.1.3.3). Catalysed by ornithine carbamoyltransferase: argF (KO561_01875).
2. L-Citrulline + L-Aspartate => N-(L-Arginino)succinate. ATP + L-Citrulline + L-Aspartate <=> AMP + Diphosphate + N-(L-Arginino)succinate (R01954, EC 6.3.4.5). Catalysed by argininosuccinate synthase: KO561_01855.
3. N-(L-Arginino)succinate => L-Arginine + Fumarate. N-(L-Arginino)succinate <=> Fumarate + L-Arginine (R01086, EC 4.3.2.1). Catalysed by argininosuccinate lyase: argH (KO561_01860), argH (KO561_16660).

[Ornithine-ammonia cycle (module M00978, partly present)]
1. Ammonia => L-Glutamine. ATP + L-Glutamate + Ammonia <=> ADP + Orthophosphate + L-Glutamine (R00253, EC 6.3.1.2). Catalysed by glutamine synthetase: glnA (KO561_09380).
2. L-Glutamine => Carbamoyl phosphate. 2 ATP + L-Glutamine + HCO3- + H2O <=> 2 ADP + Orthophosphate + L-Glutamate + Carbamoyl phosphate (R00575, EC 6.3.5.5). Catalysed by carbamoyl-phosphate synthase large subunit: carB (KO561_01870), carB (KO561_08545); carbamoyl-phosphate synthase small subunit: KO561_01865, KO561_08540.
3. Carbamoyl phosphate => L-Citrulline. Reaction R01398 (argF), as in step 1 of module M00844.
4. L-Citrulline => N-(L-Arginino)succinate. Reaction R01954 (KO561_01855), as in step 2 of module M00844.
5. N-(L-Arginino)succinate => L-Arginine. Reaction R01086 (argH), as in step 3 of module M00844.
6. L-Arginine => CO2 + Ammonia. Reaction R13308. No gene is listed for this step.

[Further reactions]
* L-Arginine => L-Ornithine + Urea. L-Arginine + H2O <=> L-Ornithine + Urea (R00551, EC 3.5.3.1). Catalysed by arginase: rocF (KO561_00755).
* L-Glutamate <=> Ammonia. L-Glutamate + NAD+ + H2O <=> 2-Oxoglutarate + Ammonia + NADH + H+ (R00243, EC 1.4.1.2). Catalysed by glutamate dehydrogenase: KO561_10470.
* L-Glutamate <=> Ammonia. L-Glutamate + NADP+ + H2O <=> 2-Oxoglutarate + Ammonia + NADPH + H+ (R00248, EC 1.4.1.4). Catalysed by glutamate dehydrogenase (NADP+): gdhA (KO561_06650).
* L-Glutamine => Ammonia. L-Glutamine + H2O <=> L-Glutamate + Ammonia (R00256, EC 3.5.1.2, 6.3.5.5). Catalysed by carbamoyl-phosphate synthase large subunit: carB; carbamoyl-phosphate synthase small subunit: KO561_01865, KO561_08540; phosphoribosylformylglycinamidine synthase subunit PurQ / glutaminase: purQ (KO561_02805).
* 2-Oxoglutarate => L-Glutamate. L-Aspartate + 2-Oxoglutarate <=> Oxaloacetate + L-Glutamate (R00355, EC 2.6.1.1). Catalysed by aspartate aminotransferase: KO561_10185.

[Modules complete in this genome]
* Ornithine biosynthesis, glutamate => ornithine (M00028)
* Arginine biosynthesis, ornithine => arginine (M00844)
